# Fluorobenzoate degradation - Janthinobacterium lividum
KEGG pathway jlv00364
Organism: Janthinobacterium lividum (Prokaryotes > Bacteria > Betaproteobacteria > Janthinobacterium)
Derived from the reference map by orthology, which does not show that the pathway is active here.
Class: Metabolism > Xenobiotics biodegradation and metabolism

## Reactions
- 5-Fluoromuconolactone => 2-Maleylacetate. 5-Fluoromuconolactone + H2O <=> 2-Maleylacetate + Hydrofluoric acid (R08120, EC 3.1.1.45). Catalysed by carboxymethylenebutenolidase: G3257_05300.
- 3-Fluoro-cis,cis-muconate <=> 4-Fluoromuconolactone (R08116, EC 5.5.1.1). Catalysed by muconate cycloisomerase: G3257_06370.
- 4-Fluoromuconolactone => 2-Maleylacetate. 4-Fluoromuconolactone + H2O <=> 2-Maleylacetate + Hydrofluoric acid (R08121, EC 3.1.1.45). Catalysed by carboxymethylenebutenolidase: G3257_05300.
